NAD biosynthesis in Alkalibacter rhizosphaerae ES005

Genome GCF_017352215.1 (Clostridia); 4 of 9 orthologous groups present.

- PncB, Nicotinate phosphoribosyltransferase (COG1488; EC 6.3.4.21): J0B03_RS08180 (WP_207299136.1, 480 aa)
- NadD, Nicotinate mononucleotide adenylyltransferase (COG1057; EC 2.7.7.18): J0B03_RS10445 (WP_207299544.1, 202 aa)
- NadE, NAD+ synthase (COG0171; EC 6.3.1.5): J0B03_RS10890 (WP_207299624.1, 643 aa)
- PncC, Nicotinamide mononucleotide deamidase (COG1546; EC 3.5.1.42): J0B03_RS00515 (WP_207299952.1, 411 aa)
Not found in this genome: NadB (COG0029), NadA (COG0379), NadC (COG0157), NadR (COG1056), NadR3 (COG3172)
